Pathway: Amino sugar and nucleotide sugar metabolism - Gloeothece verrucosa
KEGG pathway cyj00520
Organism: Gloeothece verrucosa (Prokaryotes > Bacteria > Cyanobacteriota > Gloeothece)
The steps and any description are KEGG's general ones. This genome's genes are matched to them by orthology.
Class: Metabolism > Glycan biosynthesis and metabolism

UDP-MurNAc biosynthesis, Fru-6P => UDP-MurNAc (module M00995, complete in this genome):
Step 1: D-Fructose 6-phosphate => D-Glucosamine 6-phosphate. L-Glutamine + D-Fructose 6-phosphate <=> L-Glutamate + D-Glucosamine 6-phosphate (R00768, EC 2.6.1.16). Catalysed by glutamine---fructose-6-phosphate transaminase (isomerizing): Cyan7822_0820.
Step 2: D-Glucosamine 6-phosphate <=> alpha-D-Glucosamine 1-phosphate. alpha-D-Glucosamine 1-phosphate <=> D-Glucosamine 6-phosphate (R02060, EC 5.4.2.10). Catalysed by phosphoglucosamine mutase: Cyan7822_3061.
Step 3: alpha-D-Glucosamine 1-phosphate => N-Acetyl-alpha-D-glucosamine 1-phosphate. Acetyl-CoA + alpha-D-Glucosamine 1-phosphate <=> CoA + N-Acetyl-alpha-D-glucosamine 1-phosphate (R05332, EC 2.3.1.157). Catalysed by bifunctional UDP-N-acetylglucosamine pyrophosphorylase / glucosamine-1-phosphate N-acetyltransferase: Cyan7822_3984.
Step 4: N-Acetyl-alpha-D-glucosamine 1-phosphate => UDP-N-acetyl-alpha-D-glucosamine. UTP + N-Acetyl-alpha-D-glucosamine 1-phosphate <=> Diphosphate + UDP-N-acetyl-alpha-D-glucosamine (R00416, EC 2.7.7.23). Catalysed by bifunctional UDP-N-acetylglucosamine pyrophosphorylase / glucosamine-1-phosphate N-acetyltransferase: Cyan7822_3984.
Step 5: UDP-N-acetyl-alpha-D-glucosamine => UDP-N-acetyl-3-(1-carboxyvinyl)-D-glucosamine. Phosphoenolpyruvate + UDP-N-acetyl-alpha-D-glucosamine <=> UDP-N-acetyl-3-(1-carboxyvinyl)-D-glucosamine + Orthophosphate (R00660, EC 2.5.1.7). Catalysed by UDP-N-acetylglucosamine 1-carboxyvinyltransferase: Cyan7822_1094.
Step 6: UDP-N-acetyl-3-(1-carboxyvinyl)-D-glucosamine => UDP-N-acetylmuramate. UDP-N-acetylmuramate + NAD+ <=> UDP-N-acetyl-3-(1-carboxyvinyl)-D-glucosamine + NADH + H+ (R03191, EC 1.3.1.98). Catalysed by UDP-N-acetylmuramate dehydrogenase: Cyan7822_4636. Alternatively: UDP-N-acetylmuramate + NADP+ <=> UDP-N-acetyl-3-(1-carboxyvinyl)-D-glucosamine + NADPH + H+ (R03192, EC 1.3.1.98). Catalysed by UDP-N-acetylmuramate dehydrogenase: Cyan7822_4636.

UDP-Glc biosynthesis, Glc => UDP-Glc (module M00549, complete in this genome):
Step 1: alpha-D-Glucose => alpha-D-Glucose 6-phosphate. ATP + alpha-D-Glucose <=> ADP + alpha-D-Glucose 6-phosphate (R01786, EC 2.7.1.2). Catalysed by glucokinase: Cyan7822_1498; glucokinase: Cyan7822_5605.
Step 2: alpha-D-Glucose 6-phosphate <=> D-Glucose 1-phosphate. D-Glucose 1-phosphate <=> alpha-D-Glucose 6-phosphate (R00959, EC 5.4.2.2). Catalysed by phosphoglucomutase: Cyan7822_2491.
Step 3: D-Glucose 1-phosphate <=> UDP-glucose. UTP + D-Glucose 1-phosphate <=> Diphosphate + UDP-glucose (R00289, EC 2.7.7.9). Catalysed by UTP--glucose-1-phosphate uridylyltransferase: Cyan7822_1062.

GDP-D-Rha4N biosynthesis, Fru-6P => GDP-D-Rha4N (module M01006, complete in this genome):
Step 1: D-Fructose 6-phosphate <=> D-Mannose 6-phosphate. D-Mannose 6-phosphate <=> D-Fructose 6-phosphate (R00772, EC 5.3.1.8). Catalysed by mannose-6-phosphate isomerase: Cyan7822_4012, Cyan7822_2132.
Step 2: D-Mannose 6-phosphate <=> D-Mannose 1-phosphate (R01818, EC 5.4.2.8). Catalysed by mannose-1-phosphate guanylyltransferase / phosphomannomutase: Cyan7822_1602.
Step 3: D-Mannose 1-phosphate <=> GDP-mannose. GTP + D-Mannose 1-phosphate <=> Diphosphate + GDP-mannose (R00885, EC 2.7.7.13). Catalysed by mannose-1-phosphate guanylyltransferase: Cyan7822_4338; mannose-1-phosphate guanylyltransferase: Cyan7822_3963; mannose-1-phosphate guanylyltransferase / phosphomannomutase: Cyan7822_1602.
Step 4: GDP-mannose => GDP-4-dehydro-6-deoxy-D-mannose. GDP-mannose <=> GDP-4-dehydro-6-deoxy-D-mannose + H2O (R00888, EC 4.2.1.47). Catalysed by GDPmannose 4,6-dehydratase: Cyan7822_4311, Cyan7822_1396, Cyan7822_5352.
Step 5: GDP-4-dehydro-6-deoxy-D-mannose => GDP-4-amino-4,6-dideoxy-alpha-D-mannose. GDP-4-amino-4,6-dideoxy-alpha-D-mannose + 2-Oxoglutarate <=> GDP-4-dehydro-6-deoxy-D-mannose + L-Glutamate (R10460, EC 2.6.1.102). Catalysed by perosamine synthetase: Cyan7822_5727.

UDP-Gal biosynthesis, Gal => UDP-Gal (module M00554, complete in this genome):
Step 1: alpha-D-Galactose => alpha-D-Galactose 1-phosphate. ATP + alpha-D-Galactose <=> ADP + alpha-D-Galactose 1-phosphate (R01092, EC 2.7.1.6). Catalysed by galactokinase: Cyan7822_5878.
Step 2: alpha-D-Galactose 1-phosphate <=> UDP-alpha-D-galactose. UDP-glucose + alpha-D-Galactose 1-phosphate <=> D-Glucose 1-phosphate + UDP-alpha-D-galactose (R00955, EC 2.7.7.12). Catalysed by UDPglucose--hexose-1-phosphate uridylyltransferase: Cyan7822_5876, Cyan7822_2932.

UDP-Galf biosynthesis, UDP-Glc => UDP-Galf (module M01004, complete in this genome):
Step 1: UDP-glucose <=> UDP-alpha-D-galactose (R00291, EC 5.1.3.2). Catalysed by UDP-glucose 4-epimerase: Cyan7822_6763, Cyan7822_3981.
Step 2: UDP-alpha-D-galactose <=> UDP-alpha-D-galactofuranose (R00505, EC 5.4.99.9). Catalysed by UDP-galactopyranose mutase: Cyan7822_5882.

UDP-Xyl/L-Ara biosynthesis, UDP-Glc => UDP-Xyl => UDP-L-Ala (module M00997, partly present):
Step 1: UDP-glucose => UDP-glucuronate. UDP-glucose + H2O + 2 NAD+ <=> UDP-glucuronate + 2 NADH + 2 H+ (R00286, EC 1.1.1.22). Catalysed by UDPglucose 6-dehydrogenase: Cyan7822_5295.
Step 2: UDP-glucuronate => UDP-D-xylose. UDP-glucuronate <=> UDP-D-xylose + CO2 (R01384, EC 4.1.1.35). Catalysed by UDP-glucuronate decarboxylase: Cyan7822_5294, Cyan7822_5725.
Step 3: UDP-D-xylose <=> UDP-L-arabinose. Reaction R01473. No gene is listed for this step.

Further reactions:
- 1,6-Anhydro-N-acetyl-beta-muramate => N-Acetylmuramic acid 6-phosphate. ATP + 1,6-Anhydro-N-acetyl-beta-muramate + H2O <=> ADP + N-Acetylmuramic acid 6-phosphate (R12755, EC 2.7.1.170). Catalysed by anhydro-N-acetylmuramic acid kinase: Cyan7822_0026.
- D-Glucosamine 6-phosphate => D-Fructose 6-phosphate. D-Glucosamine 6-phosphate + H2O <=> D-Fructose 6-phosphate + Ammonia (R00765, EC 3.5.99.6). Catalysed by glucosamine-6-phosphate deaminase: Cyan7822_2039.
- UDP-N-acetyl-alpha-D-glucosamine <=> UDP-N-acetyl-D-mannosamine (R00420, EC 5.1.3.14). Catalysed by UDP-N-acetylglucosamine 2-epimerase (non-hydrolysing): Cyan7822_0009.
- N-Acetyl-D-mannosamine 6-phosphate <=> N-Acetyl-D-glucosamine 6-phosphate. N-Acetyl-D-glucosamine 6-phosphate <=> N-Acetyl-D-mannosamine 6-phosphate (R02087, EC 5.1.3.9). Catalysed by N-acylglucosamine-6-phosphate 2-epimerase: Cyan7822_5483.
- N-Acetyl-D-glucosamine 6-phosphate => D-Glucosamine 6-phosphate. N-Acetyl-D-glucosamine 6-phosphate + H2O <=> D-Glucosamine 6-phosphate + Acetate (R02059, EC 3.5.1.25). Catalysed by N-acetylglucosamine-6-phosphate deacetylase: Cyan7822_3130.
- N-Acetylmuramic acid 6-phosphate <=> N-Acetyl-D-glucosamine 6-phosphate. (R)-Lactate + N-Acetyl-D-glucosamine 6-phosphate <=> N-Acetylmuramic acid 6-phosphate + H2O (R08555, EC 4.2.1.126). Catalysed by N-acetylmuramic acid 6-phosphate etherase: Cyan7822_0343.
- alpha-D-Glucose 6-phosphate <=> beta-D-Fructose 6-phosphate (R02740, EC 5.3.1.9). Catalysed by glucose-6-phosphate isomerase: Cyan7822_4412.
- alpha-D-Glucose 6-phosphate <=> D-Fructose 6-phosphate (R13199, EC 5.3.1.9). Catalysed by glucose-6-phosphate isomerase: Cyan7822_4412.
- D-Glucose 1-phosphate <=> ADP-glucose. ATP + D-Glucose 1-phosphate <=> Diphosphate + ADP-glucose (R00948, EC 2.7.7.27). Catalysed by glucose-1-phosphate adenylyltransferase: Cyan7822_2049.
- UDP-glucose => UDP-6-sulfoquinovose. UDP-glucose + Sulfite <=> UDP-6-sulfoquinovose + H2O (R05775, EC 3.13.1.1). Catalysed by UDP-sulfoquinovose synthase: Cyan7822_3819.
- UDP-L-arabinose <=> UDP-L-arabinofuranose (R09009, EC 5.4.99.9). Catalysed by UDP-galactopyranose mutase: Cyan7822_5882.
- GDP-L-fucose <=> GDP-4-dehydro-6-deoxy-D-mannose. GDP-L-fucose + NADP+ <=> GDP-4-dehydro-6-deoxy-D-mannose + NADPH + H+ (R05692, EC 1.1.1.271). Catalysed by GDP-L-fucose synthase: Cyan7822_4312.
- D-Fructose => D-Fructose 6-phosphate. ATP + D-Fructose <=> ADP + D-Fructose 6-phosphate (R00760, EC 2.7.1.4). Catalysed by fructokinase: Cyan7822_2930.

Other genes on the map:
- Cyan7822_5721: acetyltransferase [K13018; EC 2.3.1.201]
- Cyan7822_3234: NAD-dependent epimerase/dehydratase [K12454; EC 5.1.3.10]
- Cyan7822_3235: NAD-dependent epimerase/dehydratase [K12454; EC 5.1.3.10]

Modules complete in this genome:
- UDP-Glc biosynthesis, Glc => UDP-Glc (M00549)
- UDP-Gal biosynthesis, Gal => UDP-Gal (M00554)
- UDP-GlcNAc biosynthesis, prokaryotes, Fru-6P => UDP-GlcNAc (M00909)
- UDP-MurNAc biosynthesis, Fru-6P => UDP-MurNAc (M00995)
- GDP-D-Rha4N biosynthesis, Fru-6P => GDP-D-Rha4N (M01006)
- UDP-Galf biosynthesis, UDP-Glc => UDP-Galf (M01004)
- GDP-Man biosynthesis, Fru-6P => GDP-Man (M01000)
